# Protein translocation > nucleus > nucleocytoplasmic transport > nuclear pore complex (NPC) > transmembrane ring > nucleoporin (GP210)

Organism: Asparagus officinalis
Source: MapMan bin assignment (PLAZA 5.0)

Genes assigned to this bin (1):
- evm.TU.AsparagusV1_10.1746.V1.1

Identifier: 23.5.1.1.4.1
Parent bin: Protein translocation > nucleus > nucleocytoplasmic transport > nuclear pore complex (NPC) > transmembrane ring
